Organism: Sphingopyxis witflariensis. Proteins placed by automatic annotation (unreviewed entries).

Sub-pathway: L-seryl-tRNA(Sec) from L-serine and tRNA(Sec)
Step 1 of 1: serine--tRNA ligase (EC 6.1.1.11). Genes: serS (CDQ91_12330, A0A246JTE0)
  tRNA(Ser) + L-serine + ATP = L-seryl-tRNA(Ser) + AMP + diphosphate + H(+) [RHEA:12292]
  tRNA(Sec) + L-serine + ATP = L-seryl-tRNA(Sec) + AMP + diphosphate + H(+) [RHEA:42580]

Pathway: selenocysteinyl-tRNA(Sec) biosynthesis (aminoacyl-trna biosynthesis) in Sphingopyxis witflariensis.
